Fatty acid activation in Pelagibaca bermudensis HTCC2601
Subsystem of EMBL GEMs Pelagibaca bermudensis HTCC2601, a genome-scale metabolic model of Pelagibaca bermudensis HTCC2601. It holds 3 reactions and 5 genes.
The model file names no subsystems; reactions are grouped by the subsystem or pathway that their identifiers have in BiGG, VMH, KEGG or MetaCyc, so a group may be only a fragment of its pathway.

1. Fatty acid  CoA ligase  hexadecanoate (FACOAL160), EC 6.2.1.3
   ATP + CoA + Hexadecanoate (n-C16:0) => AMP + Palmitoyl-CoA (n-C16:0CoA) + Diphosphate  (cytosol)
   Genes: WP_007794519.1 or WP_007798995.1 or WP_007802775.1 or WP_007804047.1 or WP_083793981.1

2. Fatty acid  CoA ligase  hexadecenoate (FACOAL161)
   ATP + CoA + Hexadecenoate (n-C16:1) => AMP + Hexadecenoyl-CoA (n-C16:1CoA) + Diphosphate  (cytosol)
   Genes: WP_007798995.1 or WP_007802775.1 or WP_007804047.1

3. Fatty acid  CoA ligase  octadecenoate (FACOAL181)
   ATP + CoA + Octadecenoate (n-C18:1) => AMP + Octadecenoyl-CoA (n-C18:1CoA) + Diphosphate  (cytosol)
   Genes: WP_007798995.1 or WP_007802775.1 or WP_007804047.1